# Viral myocarditis - Mirounga angustirostris (Northern elephant seal)
KEGG pathway mano05416
Organism: Mirounga angustirostris (Northern elephant seal) (Eukaryotes > Animals > Mammals > Carnivora)
Genes are placed on KEGG's reference pathway by orthology. The organism may not use every step.
Only part of this genome's gene assignments is listed here.
Class: Human Diseases > Cardiovascular disease

Myocarditis is a cardiac disease associated with inflammation and injury of the myocardium. It results from various etiologies, both noninfectious and infectious, but coxsackievirus B3 (CVB3) is still considered the dominant etiological agent. Myocarditis may be caused by direct cytopathic effects of virus, a pathologic immune response to persistent virus, or autoimmunity triggered by the viral infection. The virus enters the myocyte through internalization of the coxsackie-adenoviral receptor (CAR) and its coreceptor, decay-accelerating factor (DAF). Viral proteases cleave various proteins in the host cell. One example is viral protease 2A, which cleaves eukaryote initiation factor 4G (eIF4G) and the dystrophin protein, resulting in a complete shutdown of cap-dependent RNA translation and cytoskeletal destruction in infected cardiomyocytes, respectively. CVB3 also cleaves the member of the Bcl-2 family Bid, leading to apoptosis. CVB3 infection also induces the cleavage of cyclin D protein through a proteasome-dependent pathway, leading to the host cell-growth arrest. Viral infection and necrosis of myocytes may lead to the release of intracellular antigens, resulting in activation of self-reactive T cells. CVB infection is a significant cause of dilated cardiomyopathy (DCM) as well as myocarditis. Epidemiologically, myocarditis underlies a significant portion of patients with DCM.

## Interactions and regulation (reference wiring, genes placed by orthology)
CD55 indirectly activates FYN and ABL1/ABL2.
FYN activates CAV1 by phosphorylation.
ABL1/ABL2 activates RAC1/RAC2.
SSPN binds the complex of SGCD + SGCG + SGCE.
CAV3 binds NOS1.
NOS1 binds the complex of SNTA1 + DTNA.
CD86 activates CD28.
ICAM1 activates ITGAL/ITGB2.
CASP8 activates BID.
BID indirectly activates 123860422 [CYC].
123860422 [CYC] activates CASP9.
CASP9 activates CASP3.

## Genes
CASP3 (123847841): caspase 3 [K02187; EC 3.4.22.56]
CD40 (123851850): tumor necrosis factor receptor superfamily member 5 [K03160]
EIF4G2 (123858027): translation initiation factor 4G [K03260]
EIF4G3 (123859999): translation initiation factor 4G [K03260]
EIF4G1 (123863556): translation initiation factor 4G [K03260]
CD55 (123846070): decay accelerating factor [K04006]
RAC1 (123844877): Ras-related C3 botulinum toxin substrate 1 [K04392]
CASP8 (123838954): caspase 8 [K04398; EC 3.4.22.61]
CASP9 (123860046): caspase 9 [K04399; EC 3.4.22.62]
CCND1 (123856862): G1/S-specific cyclin-D1 [K04503]
BID (123841914): BH3 interacting domain death agonist [K04726]
CD86 (123863434): CD86 antigen [K05413]
LAMA2 (123836598): laminin, alpha 1/2 [K05637]
LAMA1 (123853274): laminin, alpha 1/2 [K05637]
ACTB (123844897): actin beta/gamma 1 [K05692]
ACTG1 (123853674): actin beta/gamma 1 [K05692]
FYN (123836361): tyrosine-protein kinase Fyn [K05703; EC 2.7.10.2]
ITGAL (123844634): integrin alpha L [K05718]
CAV1 (123835366): caveolin 1 [K06278]
ITGB2 (123863136): integrin beta 2 [K06464]
CD28 (123838340): CD28 antigen [K06470]
ICAM1 (123863060): intercellular adhesion molecule 1 [K06490]
ABL1 (123850087): abelson tyrosine-protein kinase 1 [K06619; EC 2.7.10.2]
CXADR (123863277): coxsackievirus and adenovirus receptor [K06788]
PRF1 (123846520): perforin 1 [K07818]
RAC2 (123843284): Ras-related C3 botulinum toxin substrate 2 [K07860]
123860422: cytochrome c-like [K08738]
ABL2 (123846195): abelson tyrosine-protein kinase 2 [K08887; EC 2.7.10.2]
SGCD (123862772): delta-sarcoglycan [K12563]
SGCG (123839181): gamma-sarcoglycan [K12564]
CAV3 (123833599): caveolin 3 [K12959]
NOS1 (123853031): nitric-oxide synthase, brain [K13240; EC 1.14.13.39]
MYH6 (123841118): myosin heavy chain 6/7 [K17751]
123862148: myosin heavy chain 6/7 [K17751]
SSPN (123843892): sarcospan [K22194]
SNTA1 (123851683): alpha-syntrophin [K24063]
DTNA (123852662): dystrobrevin alpha [K26998]
SGCE (123835556): epsilon-sarcoglycan [K27061]
